TCA cycle in Actinoplanes derwentensis DSM 43941
Subsystem of EMBL GEMs Actinoplanes derwentensis DSM 43941, a genome-scale metabolic model of Actinoplanes derwentensis DSM 43941. It holds 4 reactions and 7 genes.
The model file names no subsystems; reactions are grouped by the subsystem or pathway that their identifiers have in BiGG, VMH, KEGG or MetaCyc, so a group may be only a fragment of its pathway.

reaction | equation | compartment | EC | gene rule | PMID
2-oxoglutarate synthase (rev) | 2-Oxoglutarate + CoA + H+ + Oxidized ferredoxin -> CO2 + Succinyl-CoA + Reduced ferredoxin | cytosol | 1.2.7.3 | - | -
Pyruvate carboxylase | ATP + Bicarbonate + Pyruvate -> ADP + H+ + Oxaloacetate + Phosphate | cytosol | 6.4.1.1 | WP_092545427.1 or WP_092552872.1 or WP_092553916.1 or (WP_092550182.1 and WP_092552872.1) | -
Pyruvate dehydrogenase (dihydrolipoamide dehydrogenase) reversible | NAD+ + Dihydrolipoamide -> H+ + NADH + Lipoamide | cytosol | 1.8.1.4 | WP_092557624.1 or (WP_092552482.1 and WP_092557955.1) | -
Oxoglutarate dehydrogenase (lipoamide) | 2-Oxoglutarate + H+ + Lipoamide <-> CO2 + S Succinyldihydrolipoamide | cytosol | 1.2.4.2 | - | -

Genes: WP_092545427.1, WP_092552872.1, WP_092553916.1, WP_092550182.1, WP_092557624.1, WP_092552482.1, WP_092557955.1